A KEGG organism pathway
Organism: Chondrocystis sp. NIES-4102 (Prokaryotes > Bacteria > Cyanobacteriota > Chondrocystis)
The steps and any description are KEGG's general ones. This genome's genes are matched to them by orthology.

Reaction sequence 1
1. Ammonia => L-Glutamine. ATP + L-Glutamate + Ammonia <=> ADP + Orthophosphate + L-Glutamine (R00253, EC 6.3.1.2). Catalysed by glutamine synthetase: NIES4102_11750, glnN (NIES4102_11760).
2. L-Glutamine => Carbamoyl phosphate. 2 ATP + L-Glutamine + HCO3- + H2O <=> 2 ADP + Orthophosphate + L-Glutamate + Carbamoyl phosphate (R00575, EC 6.3.5.5). Catalysed by carbamoyl-phosphate synthase large subunit: NIES4102_03530; carbamoyl-phosphate synthase small subunit: NIES4102_15530.
3. Carbamoyl phosphate => L-Citrulline. Carbamoyl phosphate + L-Ornithine <=> Orthophosphate + L-Citrulline (R01398, EC 2.1.3.3). Catalysed by ornithine carbamoyltransferase: NIES4102_26850.
4. L-Citrulline => N-(L-Arginino)succinate. ATP + L-Citrulline + L-Aspartate <=> AMP + Diphosphate + N-(L-Arginino)succinate (R01954, EC 6.3.4.5). Catalysed by argininosuccinate synthase: NIES4102_05140.
5. N-(L-Arginino)succinate => L-Arginine. N-(L-Arginino)succinate <=> Fumarate + L-Arginine (R01086, EC 4.3.2.1). Catalysed by argininosuccinate lyase: NIES4102_23390.
6. L-Arginine => CO2 + Ammonia. L-Arginine + 2 H2O <=> L-Ornithine + CO2 + 2 Ammonia (R13308, EC 3.5.3.27). Catalysed by arginine dihydrolase / ornithine cyclodeaminase: NIES4102_21780.

Reaction sequence 2
1. L-Glutamate => N-Acetyl-L-glutamate. Acetyl-CoA + L-Glutamate <=> CoA + N-Acetyl-L-glutamate (R00259, EC 2.3.1.1). Catalysed by glutamate N-acetyltransferase / amino-acid N-acetyltransferase: argJ (NIES4102_18600).
2. N-Acetyl-L-glutamate => N-Acetyl-L-glutamate 5-phosphate. ATP + N-Acetyl-L-glutamate <=> ADP + N-Acetyl-L-glutamate 5-phosphate (R02649, EC 2.7.2.8). Catalysed by acetylglutamate kinase: NIES4102_24060.
3. N-Acetyl-L-glutamate 5-phosphate => N-Acetyl-L-glutamate 5-semialdehyde. N-Acetyl-L-glutamate 5-semialdehyde + Orthophosphate + NADP+ <=> N-Acetyl-L-glutamate 5-phosphate + NADPH + H+ (R03443, EC 1.2.1.38). Catalysed by N-acetyl-gamma-glutamyl-phosphate reductase: argC (NIES4102_00590).
4. N-Acetyl-L-glutamate 5-semialdehyde => N-Acetylornithine. N-Acetylornithine + 2-Oxoglutarate <=> N-Acetyl-L-glutamate 5-semialdehyde + L-Glutamate (R02283, EC 2.6.1.11). Catalysed by acetylornithine/N-succinyldiaminopimelate aminotransferase: NIES4102_38490.
5. N-Acetylornithine <=> L-Ornithine. N-Acetylornithine + L-Glutamate <=> L-Ornithine + N-Acetyl-L-glutamate (R02282, EC 2.3.1.35). Catalysed by glutamate N-acetyltransferase / amino-acid N-acetyltransferase: argJ.

Further reactions
  L-Glutamate <=> Ammonia. L-Glutamate + NADP+ + H2O <=> 2-Oxoglutarate + Ammonia + NADPH + H+ (R00248, EC 1.4.1.4). Catalysed by glutamate dehydrogenase (NADP+): NIES4102_27390.
  L-Glutamine => Ammonia. L-Glutamine + H2O <=> L-Glutamate + Ammonia (R00256, EC 3.5.1.2, 6.3.5.5). Catalysed by carbamoyl-phosphate synthase large subunit: NIES4102_03530; carbamoyl-phosphate synthase small subunit: NIES4102_15530; phosphoribosylformylglycinamidine synthase subunit PurQ / glutaminase: NIES4102_14140.
  Urea => Ammonia + HCO3-. Urea + 2 H2O <=> HCO3- + 2 Ammonia (R13420, EC 3.5.1.5). Catalysed by urease subunit alpha: ureC (NIES4102_25530); urease subunit beta: ureB (NIES4102_38960); urease subunit gamma: ureA (NIES4102_38950).
  2-Oxoglutarate => L-Glutamate. L-Aspartate + 2-Oxoglutarate <=> Oxaloacetate + L-Glutamate (R00355, EC 2.6.1.1). Catalysed by aspartate aminotransferase: NIES4102_24930.

The pathway described above: Arginine biosynthesis - Chondrocystis sp. NIES-4102
KEGG pathway chon00220
Class: Metabolism > Amino acid metabolism

Modules complete in this genome
  Ornithine biosynthesis, glutamate => ornithine (M00028)
  Arginine biosynthesis, ornithine => arginine (M00844)
  Ornithine-ammonia cycle (M00978)
